Organism: Algibacter luteus. Proteins placed by automatic annotation (unreviewed entries).

Other members. Genes: efp (SAMN05216261_2875, A0A1M6GRP6)

Pathway: polypeptide chain elongation (protein biosynthesis) in Algibacter luteus.
